SFRP5: predicted functional interactions
Reactome functional interaction network. Organism: Homo sapiens.

- SFRP5 has a predicted functional interaction (classifier score) with SFRP2 (0.95).